L-proline degradation

Organism: Zea mays B97
Source: MaizeGDB_E2P2_B97 E2P2 pathway table (computationally predicted pathway/genome database)

Identifier: PROUT-PWY
Synonyms: L-proline utilization
Pathway class: L-proline Degradation
Evidence in the reference record: experimental

Summary (from the reference record of this pathway):
Like in other organisms, proline degradation in plants is catalyzed by sequential actions of two enzymes, proline dehydrogenase 1 and 1-pyrroline-5-carboxylate dehydrogenase. The cofactor of the former is unknown, whereas 1-pyrroline-5-carboxylate dehydrogenase uses both NAD+ and NADP+ as a cofactor, with a preference for NAD+. Both enzymes are localized in the mitochondria [PMID 12223682].

Reaction steps:
1. an electron-transfer quinone + L-proline [in] => an electron-transfer quinol + H+ [in] + (S)-1-pyrroline-5-carboxylate [in] (EC 1.5.5.2; RXN-14903; location: inner membrane (sensu Gram-negative Bacteria))
   enzyme: proline dehydrogenase, encoded by Zm00018ab024040, Zm00018ab058050, Zm00018ab171610, Zm00018ab304830, Zm00018ab409870
2. H+ + H2O + (S)-1-pyrroline-5-carboxylate <=> L-glutamate 5-semialdehyde (SPONTPRO-RXN; spontaneous)
3. L-glutamate 5-semialdehyde + H2O + NAD+ => L-glutamate + NADH + 2 H+ (EC 1.2.1.88; RXN-14116)
   enzyme: L-glutamate gamma-semialdehyde dehydrogenase, encoded by Zm00018ab036620, Zm00018ab142380, Zm00018ab190940, Zm00018ab303430, Zm00018ab308090, Zm00018ab364990, Zm00018ab385270

Genes (12): Zm00018ab024040, Zm00018ab058050, Zm00018ab171610, Zm00018ab304830, Zm00018ab409870, Zm00018ab036620, Zm00018ab142380, Zm00018ab190940, Zm00018ab303430, Zm00018ab308090, Zm00018ab364990, Zm00018ab385270
